Type IVB secretion/DNA transfer system in Pararhodospirillum photometricum DSM 122

Genome GCF_000284415.1 (Alphaproteobacteria); 2 of 7 orthologous groups present.

- DotF, Type IVB secretion/DNA transfer system protein DotF/IcmG (COG6037): RSPPHO_RS09715 (WP_014415071.1, 583 aa)
- DotG, Type IVB secretion/DNA transfer system protein DotG/IcmE, contains pentapeptide repeats (COG1357): RSPPHO_RS17805 (WP_051013785.1, 381 aa)
Not found in this genome: DotC (COG6034), DotD (COG6035), DotE (COG6036), DotH (COG6038), DotN (COG6039)
